# Histidine metabolism - Parafrankia sp. EAN1pec
KEGG pathway fre00340
Organism: Parafrankia sp. EAN1pec (Prokaryotes > Bacteria > Actinomycetota > Parafrankia)
Projected from a reference pathway through KEGG orthologs, so not all of it need apply to this organism.
Class: Metabolism > Amino acid metabolism

Histidine biosynthesis, PRPP => histidine (module M00026, complete in this genome):
(1) 5-Phospho-alpha-D-ribose 1-diphosphate <=> 1-(5-Phospho-D-ribosyl)-ATP. 1-(5-Phospho-D-ribosyl)-ATP + Diphosphate <=> ATP + 5-Phospho-alpha-D-ribose 1-diphosphate (R01071, EC 2.4.2.17). Catalysed by ATP phosphoribosyltransferase: Franean1_0295.
(2) 1-(5-Phospho-D-ribosyl)-ATP => Phosphoribosyl-AMP. 1-(5-Phospho-D-ribosyl)-ATP + H2O <=> Phosphoribosyl-AMP + Diphosphate (R04035, EC 3.6.1.31). Catalysed by phosphoribosyl-ATP pyrophosphohydrolase: Franean1_0294.
(3) Phosphoribosyl-AMP => 5-(5-Phospho-D-ribosylaminoformimino)-1-(5-phosphoribosyl)-imidazole-4-carboxamide. Phosphoribosyl-AMP + H2O <=> 5-(5-Phospho-D-ribosylaminoformimino)-1-(5-phosphoribosyl)-imidazole-4-carboxamide (R04037, EC 3.5.4.19). Catalysed by phosphoribosyl-AMP cyclohydrolase: Franean1_1927.
(4) 5-(5-Phospho-D-ribosylaminoformimino)-1-(5-phosphoribosyl)-imidazole-4-carboxamide <=> N-(5'-Phospho-D-1'-ribulosylformimino)-5-amino-1-(5''-phospho-D-ribosyl)-4-imidazolecarboxamide (R04640, EC 5.3.1.16). Catalysed by phosphoribosyl isomerase A: Franean1_1923.
(5) N-(5'-Phospho-D-1'-ribulosylformimino)-5-amino-1-(5''-phospho-D-ribosyl)-4-imidazolecarboxamide => D-erythro-1-(Imidazol-4-yl)glycerol 3-phosphate. N-(5'-Phospho-D-1'-ribulosylformimino)-5-amino-1-(5''-phospho-D-ribosyl)-4-imidazolecarboxamide + L-Glutamine <=> D-erythro-1-(Imidazol-4-yl)glycerol 3-phosphate + 1-(5'-Phosphoribosyl)-5-amino-4-imidazolecarboxamide + L-Glutamate (R04558, EC 4.3.2.10). Catalysed by imidazole glycerol-phosphate synthase subunit HisF: Franean1_1924; imidazole glycerol-phosphate synthase subunit HisH: Franean1_1919.
(6) D-erythro-1-(Imidazol-4-yl)glycerol 3-phosphate => 3-(Imidazol-4-yl)-2-oxopropyl phosphate. D-erythro-1-(Imidazol-4-yl)glycerol 3-phosphate <=> 3-(Imidazol-4-yl)-2-oxopropyl phosphate + H2O (R03457, EC 4.2.1.19). Catalysed by imidazoleglycerol-phosphate dehydratase: Franean1_1918.
(7) 3-(Imidazol-4-yl)-2-oxopropyl phosphate <=> L-Histidinol phosphate. L-Histidinol phosphate + 2-Oxoglutarate <=> 3-(Imidazol-4-yl)-2-oxopropyl phosphate + L-Glutamate (R03243, EC 2.6.1.9). Catalysed by histidinol-phosphate aminotransferase: Franean1_1917.
(8) L-Histidinol phosphate => L-Histidinol. L-Histidinol phosphate + H2O <=> L-Histidinol + Orthophosphate (R03013, EC 3.1.3.15). Catalysed by histidinol-phosphatase: Franean1_0955, Franean1_6981.
(9) L-Histidinol => L-Histidinal. L-Histidinol + NAD+ <=> L-Histidinal + NADH + H+ (R03012, EC 1.1.1.23). Catalysed by histidinol dehydrogenase: Franean1_1916.
(10) L-Histidinal => L-Histidine. L-Histidinal + H2O + NAD+ <=> L-Histidine + NADH + H+ (R01163, EC 1.1.1.23). Catalysed by histidinol dehydrogenase: Franean1_1916.

Ergothioneine biosynthesis, bacteria, histidine => ergothioneine (module M01062, complete in this genome):
(1) L-Glutamate + L-Cysteine => gamma-L-Glutamyl-L-cysteine. ATP + L-Glutamate + L-Cysteine <=> ADP + Orthophosphate + gamma-L-Glutamyl-L-cysteine (R00894, EC 6.3.2.2). Catalysed by glutamate---cysteine ligase: Franean1_7300.
(2) New starting compound: L-Histidine => Hercynine. L-Histidine + 3 S-Adenosyl-L-methionine + H+ <=> Hercynine + 3 S-Adenosyl-L-homocysteine (R01169, EC 2.1.1.44). Catalysed by L-histidine Nalpha-methyltransferase: Franean1_7303.
(3) gamma-L-Glutamyl-L-cysteine + Hercynine => gamma-L-Glutamyl-S-(hercyn-2-yl)-L-cysteine S-oxide. Hercynine + gamma-L-Glutamyl-L-cysteine + Oxygen <=> gamma-L-Glutamyl-S-(hercyn-2-yl)-L-cysteine S-oxide + H2O (R11013, EC 1.14.99.50). Catalysed by gamma-glutamyl hercynylcysteine S-oxide synthase: Franean1_7301.
(4) gamma-L-Glutamyl-S-(hercyn-2-yl)-L-cysteine S-oxide => S-(Hercyn-2-yl)-L-cysteine S-oxide. gamma-L-Glutamyl-S-(hercyn-2-yl)-L-cysteine S-oxide + H2O <=> S-(Hercyn-2-yl)-L-cysteine S-oxide + L-Glutamate (R11021, EC 3.5.1.118). Catalysed by gamma-glutamyl hercynylcysteine S-oxide hydrolase: Franean1_7302.
(5) S-(Hercyn-2-yl)-L-cysteine S-oxide => Ergothioneine. S-(Hercyn-2-yl)-L-cysteine S-oxide + Reduced acceptor <=> Ergothioneine + Pyruvate + Ammonia + Acceptor (R11023, EC 4.4.1.36). Catalysed by hercynylcysteine S-oxide lyase: Franean1_2218.

Further reactions:
  Imidazole-4-acetaldehyde => Imidazole-4-acetate. Imidazole-4-acetaldehyde + NAD+ + H2O <=> Imidazole-4-acetate + NADH + H+ (R04065, EC 1.2.1.3). Catalysed by aldehyde dehydrogenase (NAD+): Franean1_0346, Franean1_0618, Franean1_1787, Franean1_2715, Franean1_3281, Franean1_3699, Franean1_4287, Franean1_4456, Franean1_4515, Franean1_4526, Franean1_4593, Franean1_4733, Franean1_5389, Franean1_6855, Franean1_6857, Franean1_7185.

Compounds on the reference map, across all species:
L-Glutamate; 2-Oxoglutarate; L-Aspartate; 5-Phospho-alpha-D-ribose 1-diphosphate; L-Histidine; Carnosine; Histamine; N-Formimino-L-glutamate; Urocanate; L-Histidinol; N-Formyl-L-aspartate; N-Formyl-L-glutamate; L-Histidinol phosphate; N(pi)-Methyl-L-histidine; beta-Alanyl-N(pi)-methyl-L-histidine; 3-(Imidazol-4-yl)-2-oxopropyl phosphate; L-Histidinal; 1-(5-Phospho-D-ribosyl)-ATP; Phosphoribosyl-AMP; Imidazole-4-acetate; Imidazol-5-yl-pyruvate; N-Formimino-L-aspartate; 4-Imidazolone-5-propanoate; 1-(5-Phosphoribosyl)imidazole-4-acetate; D-erythro-1-(Imidazol-4-yl)glycerol 3-phosphate; 1-(5'-Phosphoribosyl)-5-amino-4-imidazolecarboxamide; 5-(5-Phospho-D-ribosylaminoformimino)-1-(5-phosphoribosyl)-imidazole-4-carboxamide; N-(5'-Phospho-D-1'-ribulosylformimino)-5-amino-1-(5''-phospho-D-ribosyl)-4-imidazolecarboxamide; N-Methylhistamine; Imidazole-4-acetaldehyde; (1-Ribosylimidazole)-4-acetate; 4-Imidazolone-5-acetate; 4-(beta-Acetylaminoethyl)imidazole; Hydantoin-5-propionate; Imidazole lactate; Ergothioneine; Thiourocanic acid; 4-Oxoglutaramate; Hercynine; Methylimidazole acetaldehyde; Methylimidazoleacetic acid; N-Carbamyl-L-glutamate; Isoglutamine; Formylisoglutamine; Dihydrourocanate; S-(Hercyn-2-yl)-L-cysteine S-oxide; gamma-L-Glutamyl-S-(hercyn-2-yl)-L-cysteine S-oxide

Modules complete in this genome:
  Histidine biosynthesis, PRPP => histidine (M00026)
  Ergothioneine biosynthesis, bacteria, histidine => ergothioneine (M01062)

Related pathways:
  Pentose phosphate pathway; Purine metabolism; Alanine, aspartate and glutamate metabolism
